1-deoxy-D-xylulose 5-phosphate biosynthesis in Arthrobacter wenxiniae

Class: Metabolic intermediate biosynthesis. Proteins placed by automatic annotation (unreviewed entries).

Sub-pathway: 1-deoxy-D-xylulose 5-phosphate from D-glyceraldehyde 3-phosphate and pyruvate
Step 1 of 1: 1-deoxy-D-xylulose-5-phosphate synthase (EC 2.2.1.7). Genes: dxs (G6034_09225, A0A7Y7LZL1)
  D-glyceraldehyde 3-phosphate + pyruvate + H(+) = 1-deoxy-D-xylulose 5-phosphate + CO2 [RHEA:12605]
